Organism: Mangrovibacter plantisponsor. Proteins placed by automatic annotation (unreviewed entries).

Sub-pathway: AMP from IMP
Step 1 of 2: adenylosuccinate synthase (EC 6.3.4.4). Genes: purA (DES37_12247, A0A317PL71)
  IMP + L-aspartate + GTP = N(6)-(1,2-dicarboxyethyl)-AMP + GDP + phosphate + 2 H(+) [RHEA:15753]
Step 2 of 2: adenylosuccinate lyase (EC 4.3.2.2). Genes: DES37_10410 (A0A317Q4F0)
  N(6)-(1,2-dicarboxyethyl)-AMP = fumarate + AMP [RHEA:16853]
  (2S)-2-[5-amino-1-(5-phospho-beta-D-ribosyl)imidazole-4-carboxamido]succinate = 5-amino-1-(5-phospho-beta-D-ribosyl)imidazole-4-carboxamide + fumarate [RHEA:23920]

Pathway: AMP biosynthesis via de novo pathway (purine metabolism) in Mangrovibacter plantisponsor.
